L-tryptophan biosynthesis in Streptomyces griseoluteus

Class: Amino-acid biosynthesis. Proteins placed by automatic annotation (unreviewed entries).

Sub-pathway: L-tryptophan from chorismate
Step 1 of 5: anthranilate synthase (EC 4.1.3.27). Genes: trpE (E5082_07590, A0A4Z1DQZ8)
  chorismate + L-glutamine = anthranilate + pyruvate + L-glutamate + H(+) [RHEA:21732]
Step 2 of 5: anthranilate phosphoribosyltransferase (EC 2.4.2.18). Genes: trpD (E5082_07085, A0A4Z1DRD9)
  N-(5-phospho-beta-D-ribosyl)anthranilate + diphosphate = 5-phospho-alpha-D-ribose 1-diphosphate + anthranilate [RHEA:11768]
Step 3 of 5: phosphoribosylanthranilate isomerase (EC 5.3.1.24); 1-(5-phosphoribosyl)-5-[(5-phosphoribosylamino)methylideneamino]imidazole-4-carboxamide isomerase (EC 5.3.1.16). Genes: priA (E5082_07555, A0A4Z1DR45)
  N-(5-phospho-beta-D-ribosyl)anthranilate = 1-(2-carboxyphenylamino)-1-deoxy-D-ribulose 5-phosphate [RHEA:21540]
  1-(5-phospho-beta-D-ribosyl)-5-[(5-phospho-beta-D-ribosylamino)methylideneamino]imidazole-4-carboxamide = 5-[(5-phospho-1-deoxy-D-ribulos-1-ylimino)methylamino]-1-(5-phospho-beta-D-ribosyl)imidazole-4-carboxamide [RHEA:15469]
Step 4 of 5: indole-3-glycerol-phosphate synthase (EC 4.1.1.48). Genes: trpC (E5082_07610, A0A4Z1DMJ6)
  1-(2-carboxyphenylamino)-1-deoxy-D-ribulose 5-phosphate + H(+) = (1S,2R)-1-C-(indol-3-yl)glycerol 3-phosphate + CO2 + H2O [RHEA:23476]
Step 5 of 5: tryptophan synthase (EC 4.2.1.20). Genes: trpB (E5082_07620, A0A4Z1DN38), trpA (E5082_07625, A0A4Z1DP00)
  (1S,2R)-1-C-(indol-3-yl)glycerol 3-phosphate + L-serine = D-glyceraldehyde 3-phosphate + L-tryptophan + H2O [RHEA:10532]
